FMN biosynthesis in Luteimonas aestuarii

Class: Cofactor biosynthesis. Proteins placed by automatic annotation (unreviewed entries).

Sub-pathway: FMN from riboflavin (ATP route)
Step 1 of 1: riboflavin kinase (EC 2.7.1.26); FAD synthase (EC 2.7.7.2). Genes: E2F46_01970 (A0A4R5U4K9)
  riboflavin + ATP = FMN + ADP + H(+) [RHEA:14357]
  FMN + ATP + H(+) = FAD + diphosphate [RHEA:17237]
